Pathway: Alanine, aspartate and glutamate metabolism - Methylobacterium tardum
KEGG pathway mtad00250
Organism: Methylobacterium tardum (Prokaryotes > Bacteria > Alphaproteobacteria > Methylobacterium)
Genes are placed on KEGG's reference pathway by orthology. The organism may not use every step.
Class: Metabolism > Amino acid metabolism

GABA (gamma-Aminobutyrate) shunt (module M00027, partly present)
(1) L-Glutamate => 4-Aminobutanoate. Reaction R00261. No gene is listed for this step.
(2) 4-Aminobutanoate <=> Succinate semialdehyde. 4-Aminobutanoate + Pyruvate <=> Succinate semialdehyde + L-Alanine (R10178, EC 2.6.1.96). Catalysed by 4-aminobutyrate---pyruvate transaminase: M6G65_12605.
(3) Succinate semialdehyde => Succinate. Succinate semialdehyde + NAD+ + H2O <=> Succinate + NADH + H+ (R00713, EC 1.2.1.16). Catalysed by succinate-semialdehyde dehydrogenase / glutarate-semialdehyde dehydrogenase: M6G65_02000. Alternatively: Succinate semialdehyde + NADP+ + H2O <=> Succinate + NADPH + H+ (R00714, EC 1.2.1.16, 1.2.1.79). Catalysed by succinate-semialdehyde dehydrogenase / glutarate-semialdehyde dehydrogenase: M6G65_02000.

Further reactions
L-Glutamate <=> Ammonia + 2-Oxoglutarate. L-Glutamate + NAD+ + H2O <=> 2-Oxoglutarate + Ammonia + NADH + H+ (R00243, EC 1.4.1.2). Catalysed by glutamate dehydrogenase: M6G65_00405.
L-Glutamate <=> Ammonia + 2-Oxoglutarate. L-Glutamate + NADP+ + H2O <=> 2-Oxoglutarate + Ammonia + NADPH + H+ (R00248, EC 1.4.1.13). Catalysed by glutamate synthase (NADPH) large chain: gltB (M6G65_00170); glutamate synthase (NADPH) small chain: M6G65_00175.
L-Glutamine + 2-Oxoglutarate => L-Glutamate. 2 L-Glutamate + NADP+ <=> L-Glutamine + 2-Oxoglutarate + NADPH + H+ (R00114, EC 1.4.1.13). Catalysed by glutamate synthase (NADPH) large chain: gltB; glutamate synthase (NADPH) small chain: M6G65_00175.
L-Glutamate => L-Glutamine. ATP + L-Glutamate + Ammonia <=> ADP + Orthophosphate + L-Glutamine (R00253, EC 6.3.1.2). Catalysed by glutamine synthetase: M6G65_30300, glnA (M6G65_30305).
L-Glutamine => Ammonia + L-Glutamate. L-Glutamine + H2O <=> L-Glutamate + Ammonia (R00256, EC 3.5.1.2, 3.5.1.38, 6.3.5.5). Catalysed by glutaminase: M6G65_20940; carbamoyl-phosphate synthase large subunit: carB (M6G65_13485); carbamoyl-phosphate synthase small subunit: carA (M6G65_13475); glutamin-(asparagin-)ase: M6G65_31390; phosphoribosylformylglycinamidine synthase subunit PurQ / glutaminase: purQ (M6G65_24860).
L-Glutamine => Carbamoyl phosphate. 2 ATP + L-Glutamine + HCO3- + H2O <=> 2 ADP + Orthophosphate + L-Glutamate + Carbamoyl phosphate (R00575, EC 6.3.5.5). Catalysed by carbamoyl-phosphate synthase large subunit: carB; carbamoyl-phosphate synthase small subunit: carA.
L-Glutamine => D-Glucosamine 6-phosphate. L-Glutamine + D-Fructose 6-phosphate <=> L-Glutamate + D-Glucosamine 6-phosphate (R00768, EC 2.6.1.16). Catalysed by glutamine---fructose-6-phosphate transaminase (isomerizing): M6G65_04800.
L-Glutamine => 5-Phosphoribosylamine. 5-Phosphoribosylamine + Diphosphate + L-Glutamate <=> L-Glutamine + 5-Phospho-alpha-D-ribose 1-diphosphate + H2O (R01072, EC 2.4.2.14). Catalysed by amidophosphoribosyltransferase: purF (M6G65_28585).
L-Alanine => Pyruvate. L-Alanine + Glyoxylate <=> Pyruvate + Glycine (R00369, EC 2.6.1.44). Catalysed by alanine-glyoxylate transaminase / serine-glyoxylate transaminase / serine-pyruvate transaminase: M6G65_20455.
L-Aspartate <=> Oxaloacetate. L-Aspartate + 2-Oxoglutarate <=> Oxaloacetate + L-Glutamate (R00355, EC 2.6.1.1). Catalysed by aspartate aminotransferase: M6G65_06070.
L-Aspartate => Oxaloacetate. L-Aspartate + H2O + Oxygen <=> Oxaloacetate + Ammonia + Hydrogen peroxide (R00357, EC 1.4.3.16). Catalysed by L-aspartate oxidase: M6G65_19825.
L-Asparagine => L-Aspartate. L-Asparagine + H2O <=> L-Aspartate + Ammonia (R00485, EC 3.5.1.1, 3.5.1.38). Catalysed by L-asparaginase: M6G65_26485; glutamin-(asparagin-)ase: M6G65_31390.
L-Aspartate <=> D-Aspartate (R00491, EC 5.1.1.13). Catalysed by aspartate racemase: M6G65_25205.
L-Aspartate <=> L-Asparagine. ATP + L-Aspartate + L-Glutamine + H2O <=> AMP + Diphosphate + L-Asparagine + L-Glutamate (R00578, EC 6.3.5.4). Catalysed by asparagine synthase (glutamine-hydrolysing): M6G65_32325.
N6-(1,2-Dicarboxyethyl)-AMP => Fumarate. N6-(1,2-Dicarboxyethyl)-AMP <=> Fumarate + AMP (R01083, EC 4.3.2.2). Catalysed by adenylosuccinate lyase: purB (M6G65_18795).
L-Aspartate => N-Carbamoyl-L-aspartate. Carbamoyl phosphate + L-Aspartate <=> Orthophosphate + N-Carbamoyl-L-aspartate (R01397, EC 2.1.3.2). Catalysed by aspartate carbamoyltransferase catalytic subunit: M6G65_04040.
L-Aspartate => N-(L-Arginino)succinate. ATP + L-Citrulline + L-Aspartate <=> AMP + Diphosphate + N-(L-Arginino)succinate (R01954, EC 6.3.4.5). Catalysed by argininosuccinate synthase: M6G65_13165.
N-(L-Arginino)succinate => Fumarate. N-(L-Arginino)succinate <=> Fumarate + L-Arginine (R01086, EC 4.3.2.1). Catalysed by argininosuccinate lyase: M6G65_13060, argH (M6G65_23670).

Compounds on the reference map, across all species
Ammonia; Pyruvate; L-Glutamate; 2-Oxoglutarate; Oxaloacetate; L-Alanine; Succinate; L-Aspartate; L-Glutamine; Fumarate; L-Asparagine; Citrate; Carbamoyl phosphate; Succinate semialdehyde; 4-Aminobutanoate; D-Glucosamine 6-phosphate; D-Aspartate; N-Carbamoyl-L-aspartate; 2-Oxoglutaramate; N-Acetyl-L-aspartate; 2-Oxosuccinamate; 5-Phosphoribosylamine; N-(L-Arginino)succinate; N6-(1,2-Dicarboxyethyl)-AMP; (S)-1-Pyrroline-5-carboxylate; N-Acetylaspartylglutamate; beta-Citryl-L-glutamate; N-Acetylaspartylglutamylglutamate

Related pathways
Glycolysis / Gluconeogenesis; Citrate cycle (TCA cycle); Arginine biosynthesis; Purine metabolism; Pyrimidine metabolism; Glycine, serine and threonine metabolism; Monobactam biosynthesis; Lysine biosynthesis; Arginine and proline metabolism; Histidine metabolism; beta-Alanine metabolism; Cyanoamino acid metabolism; D-Amino acid metabolism; Glutathione metabolism; Amino sugar and nucleotide sugar metabolism; Pyruvate metabolism; Glyoxylate and dicarboxylate metabolism; Butanoate metabolism; C5-Branched dibasic acid metabolism; Nicotinate and nicotinamide metabolism; Pantothenate and CoA biosynthesis; Porphyrin metabolism; Nitrogen metabolism
